# Cationic antimicrobial peptide (CAMP) resistance - Methylomarinum roseum
KEGG pathway mech01503
Organism: Methylomarinum roseum (Prokaryotes > Bacteria > other Gammaproteobacteria > Methylomarinum)
Genes are placed on KEGG's reference pathway by orthology. The organism may not use every step.
Class: Human Diseases > Drug resistance: antimicrobial

Cationic antimicrobial peptides (CAMPs) play an important role in host defense against microbial infection and are key components of the innate immune response. These are found among all classes of life ranging from prokaryotes to humans. In addition to the natural peptides, thousands of synthetic variants have been produced. CAMPs weaken the integrity of the bacterial inner and outer membranes and subsequently kill bacterial cells. On the other hand, bacteria have developed a number of mechanisms against CAMPs. These resistance mechanisms include decreased affinity to CAMPs by substitution of anionic cell surface constituents with cationic molecules; biosynthesis and crosslinking of cell envelope components; external trapping mechanisms that bind or neutralize the CAMPs by direct secretion of proteins, or the release of CAMPs binding molecules from the host cell surface; membrane efflux pumps; and production of peptidases.

## Interactions and regulation (reference wiring, genes placed by orthology)
  C18G peptide activates Q9L42_011385 [phoQ].
  Q9L42_011385 [phoQ] activates Q9L42_011380 [phoP].
  Q9L42_003150 [acrA] group (Q9L42_003150 [acrA], Q9L42_012760 [acrA], Q9L42_013060 [acrA], Q9L42_013935 [acrA], Q9L42_014010 [acrA]) binds Q9L42_012755 [acrB] group (Q9L42_012755 [acrB], Q9L42_013055 [acrB], Q9L42_013930 [acrB], Q9L42_014015 [acrB]).
  The complex of Q9L42_003150 [acrA] group + Q9L42_012755 [acrB] group binds Q9L42_007485 [tolC]/Q9L42_012765 [tolC]/Q9L42_013230 [tolC].
  lpxA activates KDO2-lipid A.

## Genes
  Q9L42_011385: ATP-binding protein [K07637; EC 2.7.13.3]
  Q9L42_011380: response regulator transcription factor [K07660]
  Q9L42_016705: N-acetylmuramoyl-L-alanine amidase [K01448; EC 3.5.1.28]
  Q9L42_002095: L,D-transpeptidase family protein [K19236]
  Q9L42_004170: DegQ family serine endoprotease [K04771; EC 3.4.21.107]
  Q9L42_006195: DegQ family serine endoprotease [K04771; EC 3.4.21.107]
  Q9L42_017135: DegQ family serine endoprotease [K04771; EC 3.4.21.107]
  Q9L42_002535: thiol:disulfide interchange protein DsbA/DsbL [K03673; EC 1.8.4.15]
  Q9L42_003125: thiol:disulfide interchange protein DsbA/DsbL [K03673; EC 1.8.4.15]
  Q9L42_003150: efflux RND transporter periplasmic adaptor subunit [K03585]
  Q9L42_012760: efflux RND transporter periplasmic adaptor subunit [K03585]
  Q9L42_013060: efflux RND transporter periplasmic adaptor subunit [K03585]
  Q9L42_013935: efflux RND transporter periplasmic adaptor subunit [K03585]
  Q9L42_014010: efflux RND transporter periplasmic adaptor subunit [K03585]
  Q9L42_012755: efflux RND transporter permease subunit [K18138]
  Q9L42_013055: efflux RND transporter permease subunit [K18138]
  Q9L42_013930: efflux RND transporter permease subunit [K18138]
  Q9L42_014015: efflux RND transporter permease subunit [K18138]
  Q9L42_007485: TolC family protein [K12340]
  Q9L42_012765: TolC family protein [K12340]
  Q9L42_013230: TolC family outer membrane protein [K12340]
  lpxA (Q9L42_000635): (GenBank) acyl-ACP--UDP-N-acetylglucosamine O-acyltransferase [K00677; EC 2.3.1.129]
  lpxA (Q9L42_011340): (GenBank) acyl-ACP--UDP-N-acetylglucosamine O-acyltransferase [K00677; EC 2.3.1.129]
